AGORA2 Lactococcus lactis subsp cremoris NZ9000: Valine, leucine, and isoleucine metabolism
Organism: Lactococcus lactis subsp cremoris NZ9000
23 reactions and 16 genes.
Reactions are grouped by the subsystem they have in other AGORA2 strains.

- (R)-2,3-Dihydroxy-3-methylbutanoate -> 3-methyl-2-oxobutanoate + Water in the cytoplasm. dihydroxy-acid dehydratase (2,3-dihydroxy-3-methylbutanoate) (EC 4.2.1.9), encoded by 746361.3.1329.peg. MetaNetX MNXR68691.
- 3-Carboxy-3-hydroxy-4-methylpentanoate + Coenzyme A + proton <-> 3-methyl-2-oxobutanoate + Acetyl-CoA + Water in the cytoplasm. 3-methyl-2-oxobutanoate synthase (EC 2.3.3.13, 4.1.3.12), encoded by 746361.3.1336.peg or 746361.3.1337.peg. MetaNetX MNXR3135.
- 2-Oxoglutarate + L-valine <-> 3-methyl-2-oxobutanoate + L-glutamate in the cytoplasm. Valine Transaminase (EC 2.6.1.42, 2.6.1.6), encoded by 746361.3.1220_18.peg. KEGG R01214; MetaNetX MNXR96230.
- 2-Oxoglutarate + L-isoleucine <-> 3-methyl-2-oxopentanoate + L-glutamate in the cytoplasm. Isoleucine Transaminase (EC 2.6.1.42), encoded by 746361.3.1220_18.peg. Rhea 24804; KEGG R02199; MetaNetX MNXR96228.
- 3-methyl-2-oxopentanoate + Coenzyme A + Nicotinamide adenine dinucleotide -> 2-methylbutanoyl-CoA(4-) + Carbon dioxide + Nicotinamide adenine dinucleotide - reduced in the cytoplasm. 2-oxoisovalerate dehydrogenase (acylating; 3-methyl-2-oxopentanoate) (EC 1.2.1.25), no gene assigned. MetaNetX MNXR79602.
- 2-Oxoglutarate + L-leucine <-> 4-methyl-2-oxopentanoate + L-glutamate in the cytoplasm. Leucine Transaminase (EC 2.6.1.42, 2.6.1.6, 2.6.1.67), encoded by 746361.3.1220_18.peg. Rhea 18324; KEGG R01090; MetaNetX MNXR96229.
- 4-methyl-2-oxopentanoate + Coenzyme A + Nicotinamide adenine dinucleotide <-> Carbon dioxide + Isovaleryl-CoA + Nicotinamide adenine dinucleotide - reduced in the cytoplasm. 2-oxoisovalerate dehydrogenase (acylating; 4-methyl-2-oxopentaoate) (EC 1.2.1.25), no gene assigned. MetaNetX MNXR3955.
- D-erythro-3-Methylmalate + Nicotinamide adenine dinucleotide -> 2-Oxobutanoate + Carbon dioxide + Nicotinamide adenine dinucleotide - reduced in the cytoplasm. (2R,3S)-3-methylmalate:NAD+ oxidoreductase, encoded by 746361.3.1334.peg or 746361.3.1335.peg.
- 2-Oxobutanoate + Hydroxy ethyl Thiamin diphosphate <-> (S)-2-Aceto-2-hydroxybutanoate + Thiamine diphosphate in the cytoplasm. (S)-2-Aceto-2-hydroxybutanoate pyruvate-lyase (carboxylating) (EC 2.2.1.6), encoded by 746361.3.1327_7.peg or 746361.3.1328_6.peg. MetaNetX MNXR79679.
- (S)-2-Aceto-2-hydroxybutanoate <-> (R)-3-Hydroxy-3-methyl-2-oxopentanoate in the cytoplasm. (S)-2-Aceto-2-hydroxybutanoate isomerase (EC 1.1.1.86, 5.4.99.3), encoded by LLNZ_RS06480. MetaNetX MNXR76597.
- (R)-2,3-Dihydroxy-3-methylpentanoate + Nicotinamide adenine dinucleotide phosphate <-> (R)-3-Hydroxy-3-methyl-2-oxopentanoate + proton + Nicotinamide adenine dinucleotide phosphate - reduced in the cytoplasm. (R)-2,3-Dihydroxy-3-methylpentanoate:NADP+ oxidoreductase (EC 1.1.1.86), encoded by LLNZ_RS06480. MetaNetX MNXR83171.
- (S)-2-Aceto-2-hydroxybutanoate + proton + Nicotinamide adenine dinucleotide phosphate - reduced <-> (R)-2,3-Dihydroxy-3-methylpentanoate + Nicotinamide adenine dinucleotide phosphate in the cytoplasm. ketol-acid reductoisomerase (2-Acetolactate) (EC 1.1.1.86), encoded by 746361.3.1326.peg.
- (R)-2,3-Dihydroxy-3-methylpentanoate -> 3-methyl-2-oxopentanoate + Water in the cytoplasm. Dihydroxy-acid dehydratase (2,3-dihydroxy-3-methylpentanoate) (EC 4.2.1.9), encoded by 746361.3.1329.peg. MetaNetX MNXR79704.
- proton + Pyruvate + Thiamine diphosphate -> Carbon dioxide + Hydroxy ethyl Thiamin diphosphate in the cytoplasm. pyruvatethiamin diphosphate acetaldehydetransferase (EC 2.2.1.6), encoded by (LLNZ_RS06485 and LLNZ_RS06490) or LLNZ_RS06635. MetaNetX MNXR73600.
- (S)-2-Acetolactate + Thiamine diphosphate <-> Hydroxy ethyl Thiamin diphosphate + Pyruvate in the cytoplasm. 2-Acetolactate pyruvate-lyase (carboxylating) (EC 2.2.1.6), encoded by 746361.3.1327_7.peg or 746361.3.1328_6.peg. MetaNetX MNXR70454.
- 3-Carboxy-2-hydroxy-4-methylpentanoate + Nicotinamide adenine dinucleotide <-> 3-Carboxy-4-methyl-2-oxopentanoate + proton + Nicotinamide adenine dinucleotide - reduced in the cytoplasm. 3-isopropylmalate dehydrogenase (EC 1.1.1.85), encoded by 746361.3.1334.peg or 746361.3.1335.peg. MetaNetX MNXR3132.
- 3-Carboxy-4-methyl-2-oxopentanoate + proton -> 4-methyl-2-oxopentanoate + Carbon dioxide in the cytoplasm. 2-Oxo-4-methyl-3-carboxypentanoate decarboxylation (EC 1.1.1.85), no gene assigned. MetaNetX MNXR3962.
- 3-Carboxy-2-hydroxy-4-methylpentanoate <-> 2-Isopropylmaleate + Water in the cytoplasm. 3-isopropylmalate dehydratase (EC 4.2.1.33), encoded by 746361.3.1331_16.peg or 746361.3.1333_15.peg. MetaNetX MNXR3134.
- 2-Isopropylmaleate + Water <-> 3-Carboxy-3-hydroxy-4-methylpentanoate in the cytoplasm. 2-isopropylmalate hydratase (EC 4.2.1.33), encoded by 746361.3.1331_16.peg or 746361.3.1333_15.peg. MetaNetX MNXR3133.
- (R)-2,3-Dihydroxy-3-methylbutanoate + Nicotinamide adenine dinucleotide phosphate <-> (S)-2-Acetolactate + proton + Nicotinamide adenine dinucleotide phosphate - reduced in the cytoplasm. ketol-acid reductoisomerase (2,3-dihydroxy-3-methylbutanoate) (EC 1.1.1.86), encoded by 746361.3.1326.peg. MetaNetX MNXR69294.
- (S)-2-Acetolactate <-> 2-Oxo-3-hydroxyisovalerate in the cytoplasm. (S)-2-Acetolactate isomerase (EC 5.4.99.3, 1.1.1.86), encoded by 746361.3.1326.peg. MetaNetX MNXR74397.
- (R)-2,3-Dihydroxy-3-methylbutanoate + Nicotinamide adenine dinucleotide phosphate <-> 2-Oxo-3-hydroxyisovalerate + proton + Nicotinamide adenine dinucleotide phosphate - reduced in the cytoplasm. ketol-acid reductoisomerase (2,3-dihydroxy-3-methylbutanoate) (EC 1.1.1.86), encoded by 746361.3.1326.peg. MetaNetX MNXR74267.
- 2-methylacetoacetyl-CoA(4-) + Coenzyme A -> Acetyl-CoA + Propanoyl-CoA in the cytoplasm. 2-Methylacetyl-CoA thiolase (EC 2.3.1.16), encoded by LLNZ_RS04760. MetaNetX MNXR342.